Folate Metabolism in Bacillus weihaiensis Alg07
Subsystem of EMBL GEMs Bacillus weihaiensis Alg07, a genome-scale metabolic model of Bacillus weihaiensis Alg07. It holds 10 reactions and 9 genes.
The model file names no subsystems; reactions are grouped by the subsystem or pathway that their identifiers have in BiGG, VMH, KEGG or MetaCyc, so a group may be only a fragment of its pathway.

1. Alkaline phosphatase  Dihydroneopterin, EC 3.1.3.1
   2-Amino-4-hydroxy-6-(erythro-1,2,3-trihydroxypropyl)dihydropteridine triphosphate + 3 H2O → Dihydroneopterin + 2 H+ + 3 Phosphate  (cytosol)
   Genes: WP_083584464.1

2. Dihydrofolate reductase
   7,8-Dihydrofolate + NADP+ ⇌ NADPH + Folate  (cytosol)
   Genes: WP_083584320.1

3. Glycolaldehyde dehydrogenase, EC 1.2.1.21
   Glycolaldehyde + H2O + NAD+ → Glycolate + 2 H+ + NADH  (cytosol)
   Genes: WP_072579505.1

4. 2-amino-4-hydroxy-6-hydroxymethyldihydropteridine diphosphokinase
   ATP + 2 Amino 4 hydroxy 6 hydroxymethyl 7 8 dihydropteridine → AMP + H+ + 2 Amino 4 hydroxy 6 hydroxymethyl 7 8 dihydropteridine diphosphate  (cytosol)
   Genes: WP_072581494.1

5. Dihydropteroate synthase, EC 2.5.1.15
   4-Aminobenzoate + 2 Amino 4 hydroxy 6 hydroxymethyl 7 8 dihydropteridine diphosphate → Dihydropteroate + Diphosphate  (cytosol)
   Genes: WP_072581496.1

6. Methylenetetrahydrofolate dehydrogenase (NADP), EC 1.5.1.5
   5,10-Methylenetetrahydrofolate + NADP+ ⇌ 5,10-Methenyltetrahydrofolate + NADPH  (cytosol)
   Genes: WP_072579244.1

7. Methenyltetrahydrofolate cyclohydrolase, EC 3.5.4.9
   H2O + 5,10-Methenyltetrahydrofolate ⇌ 10-Formyltetrahydrofolate + H+  (cytosol)
   Genes: WP_072579244.1 or WP_072579473.1

8. Formyltetrahydrofolate deformylase, EC 3.5.1.10
   10-Formyltetrahydrofolate + H2O → Formate + H+ + 5,6,7,8-Tetrahydrofolate  (cytosol)
   Genes: WP_072578071.1

9. Formate-tetrahydrofolate ligase, EC 6.3.4.3
   ATP + Formate + 5,6,7,8-Tetrahydrofolate → 10-Formyltetrahydrofolate + ADP + Phosphate  (cytosol)
   Genes: WP_072579473.1

10. 5 10 methylenetetrahydrofolatereductase  NADPH, EC 1.5.1.20
   2 H+ + 5,10-Methylenetetrahydrofolate + NADPH → 5-Methyltetrahydrofolate + NADP+  (cytosol)
   Genes: WP_099092817.1

Genes: WP_083584464.1, WP_083584320.1, WP_072581496.1, WP_072578071.1, WP_072579473.1, WP_072579505.1, WP_072581494.1, WP_072579244.1, WP_099092817.1